A KEGG organism pathway
Organism: Pseudomonas yamanorum (Prokaryotes > Bacteria > other Gammaproteobacteria > Pseudomonas)
The steps and any description are KEGG's general ones. This genome's genes are matched to them by orthology.

## Genes
  AK972_1943: Outer membrane efflux family protein [K12340]
  AK972_5429: Type I secretion outer membrane protein, TolC precursor [K12340]
  AK972_1971: hypothetical protein [K04056]
  AK972_5057: RspO [K04056]
  AK972_5049: Type III secretion outermembrane pore forming protein (YscC,MxiD,HrcC, InvG) [K03219]
  AK972_5061: type III secretion protein HrpJ [K04058]
  AK972_1966: Type III secretion bridge between inner and outermembrane lipoprotein (YscJ,HrcJ,EscJ, PscJ) [K03222]
  AK972_5044: Type III secretion bridge between inner and outermembrane lipoprotein (YscJ,HrcJ,EscJ, PscJ) [K03222]
  AK972_1973: Type III secretion inner membrane protein [K03226]
  AK972_5054: Type III secretion inner membrane protein [K03226]
  AK972_1974: Flagellar biosynthesis protein FliQ [K03227]
  AK972_5053: Type III secretion inner membrane protein [K03227]
  AK972_1975: Type III secretion inner membrane protein [K03228]
  AK972_5052: Type III secretion inner membrane protein [K03228]
  AK972_1976: Type III secretion inner membrane protein [K03229]
  AK972_5051: Type III secretion inner membrane protein [K03229]
  AK972_1958: Type III secretion inner membrane channel protein (LcrD,HrcV,EscV,SsaV) [K03230]
  AK972_5060: Flagellar biosynthesis protein FlhA [K03230]
  AK972_1969: Flagellum-specific ATP synthase FliI [K03224; EC 7.4.2.8]
  AK972_5058: Flagellum-specific ATP synthase FliI [K03224; EC 7.4.2.8]
  AK972_1972: Type III secretion inner membrane protein [K03225]
  AK972_5055: Type III secretion inner membrane protein [K03225]
  AK972_1968: Type III secretion cytoplasmic protein (YscL) [K03223]
  AK972_5046: Type III secretion cytoplasmic protein (YscL) [K03223]
  AK972_2227: General secretion pathway protein D [K02453]
  AK972_3733: General secretion pathway protein D [K02453]
  AK972_2221: General secretion pathway protein C [K02452]
  AK972_2229: General secretion pathway protein F [K02455]
  AK972_3742: General secretion pathway protein F [K02455]
  AK972_2223: General secretion pathway protein G [K02456]
  AK972_2767: putative secretion system X protein GspG-like 3 [K02456]
  AK972_3741: General secretion pathway protein G [K02456]
  AK972_2220: General secretion pathway protein H [K02457]
  AK972_3740: General secretion pathway protein H [K02457]
  AK972_2222: General secretion pathway protein I [K02458]
  AK972_3739: General secretion pathway protein I [K02458]
  AK972_2219: General secretion pathway protein J [K02459]
  AK972_3738: General secretion pathway protein J [K02459]
  AK972_2224: General secretion pathway protein K [K02460]
  AK972_3737: General secretion pathway protein K [K02460]
  AK972_2225: General secretion pathway protein L [K02461]
  AK972_3736: General secretion pathway protein L [K02461]
  AK972_2226: General secretion pathway protein M [K02462]
  AK972_3735: General secretion pathway protein M [K02462]
  AK972_0061: Type II secretory pathway, ATPase PulE/Tfp pilus assembly pathway, ATPase PilB [K02454; EC 7.4.2.8]
  AK972_2228: General secretion pathway protein E [K02454; EC 7.4.2.8]
  AK972_3743: General secretion pathway protein E [K02454; EC 7.4.2.8]
  AK972_4867: Protein-export membrane protein SecD [K03072]
  AK972_4866: Protein-export membrane protein SecF [K03074]
  AK972_0393: Preprotein translocase subunit SecE [K03073]
  AK972_0420: Preprotein translocase secY subunit [K03076]
  AK972_4868: Preprotein translocase subunit YajC [K03210]
  AK972_5935: Inner membrane protein translocase component YidC, long form [K03217]
  AK972_1091: Protein export cytoplasm protein SecA ATPase RNA helicase [K03070; EC 7.4.2.8]
  AK972_0147: Signal recognition particle receptor protein FtsY [K03110]
  AK972_5579: Protein export cytoplasm chaperone protein [K03071]
  AK972_4802: Signal recognition particle, subunit Ffh SRP54 [K03106; EC 3.6.5.4]
  AK972_5533: Twin-arginine translocation protein TatA [K03116]
  AK972_5534: Twin-arginine translocation protein TatB [K03117]
  AK972_5535: Twin-arginine translocation protein TatC [K03118]
  AK972_1126: Channel-forming transporter/cytolysins activator of TpsB family [K11017]
  AK972_1125: Putative hemolysin/cytolysin secreted via TPS pathway [K11016]
  AK972_3685: VgrG protein [K11904]
  AK972_5462: VgrG protein [K11904]
  AK972_6048: VgrG protein [K11904]
  AK972_2288: Secreted protein Hcp [K11903]
  AK972_6053: Uncharacterized protein ImpD [K11903]
  AK972_2299: Type VI secretion lipoprotein/VasD [K11906]
  AK972_6058: Type VI secretion lipoprotein/VasD [K11906]
  AK972_2302: IcmF-related protein [K11891]
  AK972_6061: IcmF-related protein [K11891]
  AK972_2301: Outer membrane protein ImpK/VasF, OmpA/MotB domain [K11892]
  AK972_6060: Outer membrane protein ImpK/VasF, OmpA/MotB domain [K11892]
  AK972_2295: ClpB protein [K11907]
  AK972_6049: ClpB protein [K11907]
  AK972_6064: Serine/threonine protein kinase PpkA [K11912; EC 2.7.11.1]
  AK972_6057: Uncharacterized protein ImpI/VasC [K11913]
  AK972_2303: Protein serine/threonine phosphatase PrpC, regulation of stationary phase [K11915; EC 3.1.3.16]
  AK972_6063: Phosphoprotein phosphatase PppA [K11915; EC 3.1.3.16]

This pathway is Bacterial secretion system - Pseudomonas yamanorum.
KEGG pathway pym03070
Class: Environmental Information Processing > Membrane transport

Gram-negative bacteria secrete a wide range of proteins whose functions include biogenesis of organelles, such as pilli and flagella, nutrient acquisition, virulence, and efflux of drugs and other toxins. Six distinct secretion systems have been shown to mediate protein export through the inner and outer membranes of Gram-negative bacteria. These pathways are highly conserved throughout the Gram-negative bacterial species. In Gram-positive bacteria, secreted proteins are commonly translocated across the single membrane by the Sec pathway or the two-arginine (Tat) pathway.
